Purine nucleoside salvage in Trichophyton equinum CBS 127.97

Class: Purine metabolism. Proteins placed by automatic annotation (unreviewed entries).

Other members. Genes: TEQG_06179 (F2PZF2)
